miR-331-3p (seed CCCCUGG)
Mus musculus, TargetScanHuman 8.0

Members: mmu-miR-331-3p GCCCCUGGGCCUAUCCUAGAA

Method: default predictions from seed matches in 3' UTRs; a lower score predicts stronger repression; sites lie in this species' sequence aligned to the human 3' UTR, and genes are matched by the human symbol

Cumulative weighted context++ score -0.4 or lower (11):
AC110619.2, Agbl4, Airim, B4galt2, DNAH10OS, Hoxc4, Pabpn1, Psme3, Smarcd1, Ypel4, Zfyve28

Score from -0.4 to -0.2 (34):
Csnk2a1, Ric8b, Pip4p1, Mnt, Socs1, Wnk1, Polr3h, Pimreg, Fndc4, Wasf2, Crebrf, Dnajb1, Med20, Nrp2, Btbd9, Vcp, B4galt5, Bmp8b, Trerf1, Zfp652, Etv3, Cask, Zcchc24, Rab37, Rnf144b,
Brpf1, Ksr1, Sema7a, Klhl18, KIAA1324, Rs1, Meis1, Snx15, Ldlrad2

Score weaker than -0.2, or not scored (120):
- Sik2 (salt inducible kinase 2)
- Nlrp6 (NLR family, pyrin domain containing 6)
- Tceanc2 (transcription elongation factor A (SII) N-terminal and central domain containing 2)
- Ino80 (INO80 complex subunit)
- Carmil3 (capping protein regulator and myosin 1 linker 3)
- Cnot2 (CCR4-NOT transcription complex, subunit 2)
- Parp10 (poly (ADP-ribose) polymerase family, member 10)
- Kcmf1 (potassium channel modulatory factor 1)
- Mex3a (mex3 RNA binding family member A)
- Thbs1 (thrombospondin 1)
- Ankrd52 (ankyrin repeat domain 52)
- Abhd17a (abhydrolase domain containing 17A)
- Rapgef2 (Rap guanine nucleotide exchange factor (GEF) 2)
- Mpp2 (membrane protein, palmitoylated 2 (MAGUK p55 subfamily member 2))
- Kcne4 (potassium voltage-gated channel, Isk-related subfamily, gene 4)
- Itga9 (integrin alpha 9)
- Rhpn1 (rhophilin, Rho GTPase binding protein 1)
- Coa7 (cytochrome c oxidase assembly factor 7)
- Sntb2 (syntrophin, basic 2)
- Tspan18 (tetraspanin 18)
- Pip4k2c (phosphatidylinositol-5-phosphate 4-kinase, type II, gamma)
- Scd1 (stearoyl-Coenzyme A desaturase 1)
- Rarg (retinoic acid receptor, gamma)
- Dnajb5 (DnaJ heat shock protein family (Hsp40) member B5)
- Sdk1 (sidekick cell adhesion molecule 1)
- Neurod2 (neurogenic differentiation 2)
- Fbxl19 (F-box and leucine-rich repeat protein 19)
- Plekhm3 (pleckstrin homology and RUN domain containing M3)
- Ntn1 (netrin 1)
- Igf2bp1 (insulin-like growth factor 2 mRNA binding protein 1)
- Ankrd13b (ankyrin repeat domain 13b)
- Naif1 (nuclear apoptosis inducing factor 1)
- Ptgis (prostaglandin I2 (prostacyclin) synthase)
- Furin (furin, paired basic amino acid cleaving enzyme)
- Dph1 (diphthamide biosynthesis 1)
- C6orf195
- Kmt2d (lysine (K)-specific methyltransferase 2D)
- Chic1 (cysteine-rich hydrophobic domain 1)
- Rap1a (Rap1a member of RAS oncogene family)
- Ptgir (prostaglandin I receptor (IP))
- Phf8 (PHD finger protein 8)
- Cpsf2 (cleavage and polyadenylation specific factor 2)
- Atxn7l3 (ataxin 7-like 3)
- Erf (Ets2 repressor factor)
- Plpp7 (phospholipid phosphatase 7 (inactive))
- Nkiras2 (NFKB inhibitor interacting Ras-like protein 2)
- Mllt6 (myeloid/lymphoid or mixed-lineage leukemia; translocated to, 6)
- RP11-770J1.4
- Gjc1 (gap junction protein, gamma 1)
- Hap1 (huntingtin-associated protein 1)
- Tox4 (TOX high mobility group box family member 4)
- Csmd2 (CUB and Sushi multiple domains 2)
- Pou2f1 (POU domain, class 2, transcription factor 1)
- Zbtb39 (zinc finger and BTB domain containing 39)
- Clmn (calmin)
- Ap2a1 (adaptor-related protein complex 2, alpha 1 subunit)
- Atxn7l3b (ataxin 7-like 3B)
- Gigyf1 (GRB10 interacting GYF protein 1)
- Mrto4 (mRNA turnover 4, ribosome maturation factor)
- Hycc1 (hyccin PI4KA lipid kinase complex subunit 1)
- Usp46 (ubiquitin specific peptidase 46)
- Riox2 (ribosomal oxygenase 2)
- Meis2 (Meis homeobox 2)
- Camk1d (calcium/calmodulin-dependent protein kinase ID)
- Kpna6 (karyopherin subunit alpha 6)
- Ccdc85c (coiled-coil domain containing 85C)
- Mbd6 (methyl-CpG binding domain protein 6)
- Wac (WW domain containing adaptor with coiled-coil)
- Klhl26 (kelch-like 26)
- Slc25a1 (solute carrier family 25 (mitochondrial carrier, citrate transporter), member 1)
- Otud5 (OTU domain containing 5)
- Map2k7 (mitogen-activated protein kinase kinase 7)
- Fam135b (family with sequence similarity 135, member B)
- Jakmip2 (janus kinase and microtubule interacting protein 2)
- Uggt1 (UDP-glucose glycoprotein glucosyltransferase 1)
- Rims4 (regulating synaptic membrane exocytosis 4)
- Atp1b4 (ATPase Na+/K+ transporting, beta 4 polypeptide)
- Ece2 (endothelin converting enzyme 2)
- Lrrc4b (leucine rich repeat containing 4B)
- Hhipl1 (hedgehog interacting protein-like 1)
- Septin11 (septin 11)
- Exoc7 (exocyst complex component 7)
- Tmem151a (transmembrane protein 151A)
- C20orf194
- Dynll2 (dynein light chain LC8-type 2)
- Fbxo41 (F-box protein 41)
- Taok2 (TAO kinase 2)
- Tnfrsf13c (tumor necrosis factor receptor superfamily, member 13c)
- Snx17 (sorting nexin 17)
- Timm13 (translocase of inner mitochondrial membrane 13)
- Stk25 (serine/threonine kinase 25 (yeast))
- Dnajc27 (DnaJ heat shock protein family (Hsp40) member C27)
- Plcg1 (phospholipase C, gamma 1)
- Hnrnpa1 (heterogeneous nuclear ribonucleoprotein A1)
- Dele1 (DAP3 binding cell death enhancer 1)
- Ptprd (protein tyrosine phosphatase receptor type D)
- Poldip2 (polymerase (DNA-directed), delta interacting protein 2)
- Pdgfrb (platelet derived growth factor receptor, beta polypeptide)
- Ensa (endosulfine alpha)
- C9orf9
- Adgrl3 (adhesion G protein-coupled receptor L3)
- Zfp609 (zinc finger protein 609)
- Wiz (widely-interspaced zinc finger motifs)
- Nacc1 (nucleus accumbens associated 1, BEN and BTB (POZ) domain containing)
- Bmp8a (bone morphogenetic protein 8a)
- Lrrc14 (leucine rich repeat containing 14)
- Khnyn (KH and NYN domain containing)
- F10 (coagulation factor X)
- Mideas (mitotic deacetylase associated SANT domain protein)
- Mlx (MAX-like protein X)
- Traf4 (TNF receptor associated factor 4)
- Syt7 (synaptotagmin VII)
- Hes7 (hes family bHLH transcription factor 7)
- Hexa (hexosaminidase A)
- Phc2 (polyhomeotic 2)
- Tasor (transcription activation suppressor)
- Alx4 (aristaless-like homeobox 4)
- Atoh8 (atonal bHLH transcription factor 8)
- Arhgap8 (Rho GTPase activating protein 8)
- Rab5b (RAB5B, member RAS oncogene family)
